Glycerophospholipid metabolism in Herbaspirillum huttiense 1147 (part 2 of 2)
Subsystem of AGORA2 Herbaspirillum huttiense 1147, a genome-scale metabolic model of Herbaspirillum huttiense 1147, version 2.01. It holds 175 reactions and 28 genes.
Reactions are grouped by the subsystem they have in other AGORA2 strains.

90. anteisopentadecanoyl-CDPdiacylglycerolsn-glycerol-3-phosphate 3-phosphatidyltransferase, EC 2.7.8.5
   CDP-1,2-dianteisopentadecanoylglycerol (12-methyl-tetradecanoyl, anteiso-C15) + Glycerol 3-phosphate -> CMP + H+ + Phosphatidylglycerophosphate (12-methyl-tetradecanoyl, anteiso-C15)  (cytoplasm)
   Genes: Herbaspirillum_huttiense_1147__.RAST.CDS.4746 or Herbaspirillum_huttiense_1147__.RAST.CDS.1048
   MetaNetX MNXR28720

91. anteisopentadecanoyl-Phosphatidylglycerophosphate phosphohydrolase, EC 3.1.3.27
   H2O + Phosphatidylglycerophosphate (12-methyl-tetradecanoyl, anteiso-C15) -> Phosphatidylglycerol (12-methyl-tetradecanoyl, anteiso-C15) + phosphate  (cytoplasm)
   Genes: Herbaspirillum_huttiense_1147__.RAST.CDS.1976
   MetaNetX MNXR28726

92. anteisopentadecanoyl-CDPdiacylglycerol-serine O-phosphatidyltransferase, EC 2.7.8.8
   CDP-1,2-dianteisopentadecanoylglycerol (12-methyl-tetradecanoyl, anteiso-C15) + L-serine -> CMP + H+ + Phosphatidylserine (12-methyl-tetradecanoyl, anteiso-C15)  (cytoplasm)
   Genes: Herbaspirillum_huttiense_1147__.RAST.CDS.1275
   MetaNetX MNXR28687

93. anteisopentadecanoyl-phosphatidylserine decarboxylase, EC 4.1.1.65
   H+ + Phosphatidylserine (12-methyl-tetradecanoyl, anteiso-C15) -> CO2 + Phosphatidylethanolamine (12-methyl-tetradecanoyl, anteiso-C15)  (cytoplasm)
   Genes: Herbaspirillum_huttiense_1147__.RAST.CDS.1276
   MetaNetX MNXR28693

94. anteisoheptadecanoyl-glycerol-3-phosphate O-acyltransferase, EC 2.3.1.15
   fa12coa,Anteiso-C17:0 CoA Anteisoheptadecanoyl-CoA + Glycerol 3-phosphate -> 1-anteisoheptadecanoyl-sn-glycerol 3-phosphate (14-methyl-hexadecanoyl, anteiso-C17) + CoA  (cytoplasm)
   Genes: Herbaspirillum_huttiense_1147__.RAST.CDS.4872 and Herbaspirillum_huttiense_1147__.RAST.CDS.1069
   MetaNetX MNXR28663

95. anteisoheptadecanoyl-1-acylglycerol-3-phosphate O-acyltransferase, EC 2.3.1.51
   1-anteisoheptadecanoyl-sn-glycerol 3-phosphate (14-methyl-hexadecanoyl, anteiso-C17) + fa12coa,Anteiso-C17:0 CoA Anteisoheptadecanoyl-CoA -> CoA + 1,2-dianteisoheptadecanoyl-sn-glycerol 3-phosphate (14-methyl-hexadecanoyl, anteiso-C17)  (cytoplasm)
   Genes: Herbaspirillum_huttiense_1147__.RAST.CDS.4750 or Herbaspirillum_huttiense_1147__.RAST.CDS.3783 or Herbaspirillum_huttiense_1147__.RAST.CDS.4334
   MetaNetX MNXR28671

96. anteisoheptadecanoyl-phosphatidate cytidylyltransferase, EC 2.7.7.41
   CTP + H+ + 1,2-dianteisoheptadecanoyl-sn-glycerol 3-phosphate (14-methyl-hexadecanoyl, anteiso-C17) -> CDP-1,2-dianteisoheptadecanoylglycerol (14-methyl-hexadecanoyl, anteiso-C17) + Diphosphate  (cytoplasm)
   Genes: Herbaspirillum_huttiense_1147__.RAST.CDS.814 or Herbaspirillum_huttiense_1147__.RAST.CDS.4751
   MetaNetX MNXR80502

97. anteisoheptadecanoyl-CDPdiacylglycerolsn-glycerol-3-phosphate 3-phosphatidyltransferase, EC 2.7.8.5
   CDP-1,2-dianteisoheptadecanoylglycerol (14-methyl-hexadecanoyl, anteiso-C17) + Glycerol 3-phosphate -> CMP + H+ + Phosphatidylglycerophosphate (14-methyl-hexadecanoyl, anteiso-C17)  (cytoplasm)
   Genes: Herbaspirillum_huttiense_1147__.RAST.CDS.4746 or Herbaspirillum_huttiense_1147__.RAST.CDS.1048
   MetaNetX MNXR28717

98. anteisoheptadecanoyl-Phosphatidylglycerophosphate phosphohydrolase, EC 3.1.3.27
   H2O + Phosphatidylglycerophosphate (14-methyl-hexadecanoyl, anteiso-C17) -> Phosphatidylglycerol (14-methyl-hexadecanoyl, anteiso-C17) + phosphate  (cytoplasm)
   Genes: Herbaspirillum_huttiense_1147__.RAST.CDS.1976
   MetaNetX MNXR28723

99. anteisoheptadecanoyl-CDPdiacylglycerol-serine O-phosphatidyltransferase, EC 2.7.8.8
   CDP-1,2-dianteisoheptadecanoylglycerol (14-methyl-hexadecanoyl, anteiso-C17) + L-serine -> CMP + H+ + Phosphatidylserine (14-methyl-hexadecanoyl, anteiso-C17)  (cytoplasm)
   Genes: Herbaspirillum_huttiense_1147__.RAST.CDS.1275
   MetaNetX MNXR28684

100. anteisoheptadecanoyl-phosphatidylserine decarboxylase, EC 4.1.1.65
   H+ + Phosphatidylserine (14-methyl-hexadecanoyl, anteiso-C17) -> CO2 + Phosphatidylethanolamine (14-methyl-hexadecanoyl, anteiso-C17)  (cytoplasm)
   Genes: Herbaspirillum_huttiense_1147__.RAST.CDS.1276
   MetaNetX MNXR28690

101. isotetradecanoyl-glycerol-3-phosphate O-acyltransferase, EC 2.3.1.15
   Glycerol 3-phosphate + H+ + fa1coa,Iso-C14:0 CoA Isotetradecanoyl-CoA -> 1-isotetradecanoyl-sn-glycerol 3-phosphate (12-methyl-tridecanoyl, iso-C14) + CoA  (cytoplasm)
   Genes: Herbaspirillum_huttiense_1147__.RAST.CDS.4872 and Herbaspirillum_huttiense_1147__.RAST.CDS.1069
   MetaNetX MNXR28664

102. isotetradecanoyl-1-acylglycerol-3-phosphate O-acyltransferase, EC 2.3.1.51
   1-isotetradecanoyl-sn-glycerol 3-phosphate (12-methyl-tridecanoyl, iso-C14) + fa1coa,Iso-C14:0 CoA Isotetradecanoyl-CoA -> CoA + H+ + 1,2-diisotetradecanoyl-sn-glycerol 3-phosphate (12-methyl-tridecanoyl, iso-C14)  (cytoplasm)
   Genes: Herbaspirillum_huttiense_1147__.RAST.CDS.3783 or Herbaspirillum_huttiense_1147__.RAST.CDS.4334 or Herbaspirillum_huttiense_1147__.RAST.CDS.4750
   MetaNetX MNXR28673

103. isotetradecanoyl-phosphatidate cytidylyltransferase, EC 2.7.7.41
   CTP + H+ + 1,2-diisotetradecanoyl-sn-glycerol 3-phosphate (12-methyl-tridecanoyl, iso-C14) -> CDP-1,2-diisotetradecanoylglycerol (12-methyl-tridecanoyl, iso-C14) + Diphosphate  (cytoplasm)
   Genes: Herbaspirillum_huttiense_1147__.RAST.CDS.814 or Herbaspirillum_huttiense_1147__.RAST.CDS.4751
   MetaNetX MNXR80503

104. isotetradecanoyl-CDPdiacylglycerolsn-glycerol-3-phosphate 3-phosphatidyltransferase, EC 2.7.8.5
   CDP-1,2-diisotetradecanoylglycerol (12-methyl-tridecanoyl, iso-C14) + Glycerol 3-phosphate -> CMP + H+ + Phosphatidylglycerophosphate (12-methyltridecanoyl, iso-C14)  (cytoplasm)
   Genes: Herbaspirillum_huttiense_1147__.RAST.CDS.1048 or Herbaspirillum_huttiense_1147__.RAST.CDS.4746
   MetaNetX MNXR28718

105. isotetradecanoyl-Phosphatidylglycerophosphate phosphohydrolase, EC 3.1.3.27
   H2O + Phosphatidylglycerophosphate (12-methyltridecanoyl, iso-C14) -> Phosphatidylglycerol (12-methyltridecanoyl, iso-C14) + phosphate  (cytoplasm)
   Genes: Herbaspirillum_huttiense_1147__.RAST.CDS.1976
   MetaNetX MNXR28724

106. isotetradecanoyl-CDPdiacylglycerol-serine O-phosphatidyltransferase, EC 2.7.8.8
   CDP-1,2-diisotetradecanoylglycerol (12-methyl-tridecanoyl, iso-C14) + L-serine -> CMP + H+ + Phosphatidylserine (12-methyl-tridecanoyl, iso-C14)  (cytoplasm)
   Genes: Herbaspirillum_huttiense_1147__.RAST.CDS.1275
   MetaNetX MNXR28685

107. isotetradecanoyl-phosphatidylserine decarboxylase, EC 4.1.1.65
   H+ + Phosphatidylserine (12-methyl-tridecanoyl, iso-C14) -> CO2 + Phosphatidylethanolamine (12-methyl-tridecanoyl, iso-C14)  (cytoplasm)
   Genes: Herbaspirillum_huttiense_1147__.RAST.CDS.1276
   MetaNetX MNXR28691

108. isopentadecanoyl-glycerol-3-phosphate O-acyltransferase, EC 2.3.1.15
   Glycerol 3-phosphate + H+ + fa3coa,Iso-C15:0 CoA Isopentadecanoyl-CoA -> 1-isopentadecanoyl-sn-glycerol 3-phosphate (13-methyl-tetradecanoyl, iso-C15) + CoA  (cytoplasm)
   Genes: Herbaspirillum_huttiense_1147__.RAST.CDS.1069 and Herbaspirillum_huttiense_1147__.RAST.CDS.4872
   MetaNetX MNXR28665

109. isopentadecanoyl-1-acylglycerol-3-phosphate O-acyltransferase, EC 2.3.1.51
   1-isopentadecanoyl-sn-glycerol 3-phosphate (13-methyl-tetradecanoyl, iso-C15) + fa3coa,Iso-C15:0 CoA Isopentadecanoyl-CoA -> CoA + H+ + 1,2-diisopentadecanoyl-sn-glycerol 3-phosphate (13-methyl-tetradecanoyl, iso-C15)  (cytoplasm)
   Genes: Herbaspirillum_huttiense_1147__.RAST.CDS.4334 or Herbaspirillum_huttiense_1147__.RAST.CDS.3783 or Herbaspirillum_huttiense_1147__.RAST.CDS.4750
   MetaNetX MNXR28674

110. isopentadecanoyl-phosphatidate cytidylyltransferase, EC 2.7.7.41
   CTP + H+ + 1,2-diisopentadecanoyl-sn-glycerol 3-phosphate (13-methyl-tetradecanoyl, iso-C15) -> CDP-1,2-diisopentadecanoylglycerol (13-methyl-tetradecanoyl, iso-C15) + Diphosphate  (cytoplasm)
   Genes: Herbaspirillum_huttiense_1147__.RAST.CDS.814 or Herbaspirillum_huttiense_1147__.RAST.CDS.4751
   MetaNetX MNXR80504

111. isopentadecanoyl-CDPdiacylglycerolsn-glycerol-3-phosphate 3-phosphatidyltransferase, EC 2.7.8.5
   CDP-1,2-diisopentadecanoylglycerol (13-methyl-tetradecanoyl, iso-C15) + Glycerol 3-phosphate -> CMP + H+ + Phosphatidylglycerophosphate (13-methyltetradecanoyl, iso-C15)  (cytoplasm)
   Genes: Herbaspirillum_huttiense_1147__.RAST.CDS.4746 or Herbaspirillum_huttiense_1147__.RAST.CDS.1048
   MetaNetX MNXR28719

112. isopentadecanoyl-Phosphatidylglycerophosphate phosphohydrolase, EC 3.1.3.27
   H2O + Phosphatidylglycerophosphate (13-methyltetradecanoyl, iso-C15) -> Phosphatidylglycerol (13-methyltetradecanoyl, iso-C15) + phosphate  (cytoplasm)
   Genes: Herbaspirillum_huttiense_1147__.RAST.CDS.1976
   MetaNetX MNXR28725

113. isopentadecanoyl-CDPdiacylglycerol-serine O-phosphatidyltransferase, EC 2.7.8.8
   CDP-1,2-diisopentadecanoylglycerol (13-methyl-tetradecanoyl, iso-C15) + L-serine -> CMP + H+ + Phosphatidylserine (13-methyl-tetradecanoyl, iso-C15)  (cytoplasm)
   Genes: Herbaspirillum_huttiense_1147__.RAST.CDS.1275
   MetaNetX MNXR28686

114. isopentadecanoyl-phosphatidylserine decarboxylase, EC 4.1.1.65
   H+ + Phosphatidylserine (13-methyl-tetradecanoyl, iso-C15) -> CO2 + Phosphatidylethanolamine (13-methyl-tetradecanoyl, iso-C15)  (cytoplasm)
   Genes: Herbaspirillum_huttiense_1147__.RAST.CDS.1276
   MetaNetX MNXR28692

115. isohexadecanoyl-glycerol-3-phosphate O-acyltransferase, EC 2.3.1.15
   Glycerol 3-phosphate + H+ + fa6coa,Iso-C16:0 CoA Isohexadecanoyl-CoA -> 1-isohexadecanoyl-sn-glycerol 3-phosphate (14-methyl-pentadecanoyl, iso-C16) + CoA  (cytoplasm)
   Genes: Herbaspirillum_huttiense_1147__.RAST.CDS.1069 and Herbaspirillum_huttiense_1147__.RAST.CDS.4872
   MetaNetX MNXR28667

116. isohexadecanoyl-1-acylglycerol-3-phosphate O-acyltransferase, EC 2.3.1.51
   1-isohexadecanoyl-sn-glycerol 3-phosphate (14-methyl-pentadecanoyl, iso-C16) + fa6coa,Iso-C16:0 CoA Isohexadecanoyl-CoA -> CoA + H+ + 1,2-diisohexadecanoyl-sn-glycerol 3-phosphate (14-methyl-pentadecanoyl, iso-C16)  (cytoplasm)
   Genes: Herbaspirillum_huttiense_1147__.RAST.CDS.4334 or Herbaspirillum_huttiense_1147__.RAST.CDS.3783 or Herbaspirillum_huttiense_1147__.RAST.CDS.4750
   MetaNetX MNXR28676

117. isohexadecanoyl-phosphatidate cytidylyltransferase, EC 2.7.7.41
   CTP + H+ + 1,2-diisohexadecanoyl-sn-glycerol 3-phosphate (14-methyl-pentadecanoyl, iso-C16) -> CDP-1,2-diisohexadecanoylglycerol (14-methyl-pentadecanoyl, iso-C16) + Diphosphate  (cytoplasm)
   Genes: Herbaspirillum_huttiense_1147__.RAST.CDS.814 or Herbaspirillum_huttiense_1147__.RAST.CDS.4751
   MetaNetX MNXR80506

118. isohexadecanoyl-CDPdiacylglycerolsn-glycerol-3-phosphate 3-phosphatidyltransferase, EC 2.7.8.5
   CDP-1,2-diisohexadecanoylglycerol (14-methyl-pentadecanoyl, iso-C16) + Glycerol 3-phosphate -> CMP + H+ + Phosphatidylglycerophosphate (14-methylpentadecanoyl, iso-C16)  (cytoplasm)
   Genes: Herbaspirillum_huttiense_1147__.RAST.CDS.1048 or Herbaspirillum_huttiense_1147__.RAST.CDS.4746
   MetaNetX MNXR28721

119. isohexadecanoyl-Phosphatidylglycerophosphate phosphohydrolase, EC 3.1.3.27
   H2O + Phosphatidylglycerophosphate (14-methylpentadecanoyl, iso-C16) -> Phosphatidylglycerol (14-methylpentadecanoyl, iso-C16) + phosphate  (cytoplasm)
   Genes: Herbaspirillum_huttiense_1147__.RAST.CDS.1976
   MetaNetX MNXR28727

120. isohexadecanoyl-CDPdiacylglycerol-serine O-phosphatidyltransferase, EC 2.7.8.8
   CDP-1,2-diisohexadecanoylglycerol (14-methyl-pentadecanoyl, iso-C16) + L-serine -> CMP + H+ + Phosphatidylserine (14-methyl-pentadecanoyl, iso-C16)  (cytoplasm)
   Genes: Herbaspirillum_huttiense_1147__.RAST.CDS.1275
   MetaNetX MNXR28688

121. isohexadecanoyl-phosphatidylserine decarboxylase, EC 4.1.1.65
   H+ + Phosphatidylserine (14-methyl-pentadecanoyl, iso-C16) -> CO2 + Phosphatidylethanolamine (14-methyl-pentadecanoyl, iso-C16)  (cytoplasm)
   Genes: Herbaspirillum_huttiense_1147__.RAST.CDS.1276
   MetaNetX MNXR28694

122. isoheptadecanoyl-glycerol-3-phosphate O-acyltransferase, EC 2.3.1.15
   Glycerol 3-phosphate + fa11coa, Iso-C17:0 CoA Isoheptadecanoyl-CoA -> 1-isoheptadecanoyl-sn-glycerol 3-phosphate (15-methyl-hexadecanoyl, iso-C17) + CoA  (cytoplasm)
   Genes: Herbaspirillum_huttiense_1147__.RAST.CDS.1069 and Herbaspirillum_huttiense_1147__.RAST.CDS.4872
   MetaNetX MNXR28662

123. isoheptadecanoyl-1-acylglycerol-3-phosphate O-acyltransferase, EC 2.3.1.51
   1-isoheptadecanoyl-sn-glycerol 3-phosphate (15-methyl-hexadecanoyl, iso-C17) + fa11coa, Iso-C17:0 CoA Isoheptadecanoyl-CoA -> CoA + 1,2-diisoheptadecanoyl-sn-glycerol 3-phosphate (15-methyl-hexadecanoyl, iso-C17)  (cytoplasm)
   Genes: Herbaspirillum_huttiense_1147__.RAST.CDS.4750 or Herbaspirillum_huttiense_1147__.RAST.CDS.4334 or Herbaspirillum_huttiense_1147__.RAST.CDS.3783
   MetaNetX MNXR28672

124. isoheptadecanoyl-phosphatidate cytidylyltransferase, EC 2.7.7.41
   CTP + H+ + 1,2-diisoheptadecanoyl-sn-glycerol 3-phosphate (15-methyl-hexadecanoyl, iso-C17) -> CDP-1,2-diisoheptadecanoylglycerol (15-methyl-hexadecanoyl, iso-C17) + Diphosphate  (cytoplasm)
   Genes: Herbaspirillum_huttiense_1147__.RAST.CDS.4751 or Herbaspirillum_huttiense_1147__.RAST.CDS.814
   MetaNetX MNXR80501

125. isoheptadecanoyl-CDPdiacylglycerolsn-glycerol-3-phosphate 3-phosphatidyltransferase, EC 2.7.8.5
   CDP-1,2-diisoheptadecanoylglycerol (15-methyl-hexadecanoyl, iso-C17) + Glycerol 3-phosphate -> CMP + H+ + Phosphatidylglycerophosphate (15-methyl-hexadecanoyl, iso-C17)  (cytoplasm)
   Genes: Herbaspirillum_huttiense_1147__.RAST.CDS.1048 or Herbaspirillum_huttiense_1147__.RAST.CDS.4746
   MetaNetX MNXR28716

126. isoheptadecanoyl-Phosphatidylglycerophosphate phosphohydrolase, EC 3.1.3.27
   H2O + Phosphatidylglycerophosphate (15-methyl-hexadecanoyl, iso-C17) -> Phosphatidylglycerol (15-methyl-hexadecanoyl, iso-C17) + phosphate  (cytoplasm)
   Genes: Herbaspirillum_huttiense_1147__.RAST.CDS.1976
   MetaNetX MNXR28722

127. isoheptadecanoyl-CDPdiacylglycerol-serine O-phosphatidyltransferase, EC 2.7.8.8
   CDP-1,2-diisoheptadecanoylglycerol (15-methyl-hexadecanoyl, iso-C17) + L-serine -> CMP + H+ + Phosphatidylserine (15-methyl-hexadecanoyl, iso-C17)  (cytoplasm)
   Genes: Herbaspirillum_huttiense_1147__.RAST.CDS.1275
   MetaNetX MNXR28683

128. isoheptadecanoyl-phosphatidylserine decarboxylase, EC 4.1.1.65
   H+ + Phosphatidylserine (15-methyl-hexadecanoyl, iso-C17) -> CO2 + Phosphatidylethanolamine (15-methyl-hexadecanoyl, iso-C17)  (cytoplasm)
   Genes: Herbaspirillum_huttiense_1147__.RAST.CDS.1276
   MetaNetX MNXR28689

129. Glycerol-3-Phosphate Dehydrogenase (NAD), EC 1.1.1.94
   Glycerol 3-phosphate + NAD+ <-> Dihydroxyacetone phosphate + H+ + NADH  (cytoplasm)
   Genes: Herbaspirillum_huttiense_1147__.RAST.CDS.5027
   MetaNetX MNXR2438

130. Alkaline Phosphatase, EC 3.1.3.1
   Dihydroxyacetone phosphate + H2O -> glycerone + phosphate  (cytoplasm)
   Genes: Herbaspirillum_huttiense_1147__.RAST.CDS.35 or Herbaspirillum_huttiense_1147__.RAST.CDS.269 or Herbaspirillum_huttiense_1147__.RAST.CDS.268 or Herbaspirillum_huttiense_1147__.RAST.CDS.115
   MetaNetX MNXR662

131. glycerol-3-phosphate dehydrogenase (NADP), EC 1.1.1.94
   Glycerol 3-phosphate + NADP+ -> Dihydroxyacetone phosphate + H+ + NADPH  (cytoplasm)
   Genes: Herbaspirillum_huttiense_1147__.RAST.CDS.5027
   Rhea 11099; KEGG R00844; MetaNetX MNXR99877

132. glycerol-3-phosphate dehydrogenase (ubiquinone-8), EC 1.1.99.5
   Glycerol 3-phosphate + Ubiquinone-8 -> Dihydroxyacetone phosphate + Ubiquinol-8  (cytoplasm)
   Genes: Herbaspirillum_huttiense_1147__.RAST.CDS.3174 or Herbaspirillum_huttiense_1147__.RAST.CDS.5085
   MetaNetX MNXR69074

133. glycerol-3-phosphate dehydrogenase (menaquinone-8), EC 1.1.99.5
   Glycerol 3-phosphate + Menaquinone 8 -> Dihydroxyacetone phosphate + Menaquinol 8  (cytoplasm)
   Genes: Herbaspirillum_huttiense_1147__.RAST.CDS.3174 or Herbaspirillum_huttiense_1147__.RAST.CDS.5085
   MetaNetX MNXR26706

134. glycerol-3-phosphate dehydrogenase (demethylmenaquinone-8), EC 1.1.99.5
   2-Demethylmenaquinone 8 + Glycerol 3-phosphate -> 2-Demethylmenaquinol 8 + Dihydroxyacetone phosphate  (cytoplasm)
   Genes: Herbaspirillum_huttiense_1147__.RAST.CDS.3174 or Herbaspirillum_huttiense_1147__.RAST.CDS.5085
   MetaNetX MNXR69075

135. glycerol 3 phosphate dehydrogenase FAD irreversible
   FAD + Glycerol 3-phosphate -> Dihydroxyacetone phosphate + FADH2  (cytoplasm)
   Genes: Herbaspirillum_huttiense_1147__.RAST.CDS.5085 or Herbaspirillum_huttiense_1147__.RAST.CDS.3174

136. Phosphatidylserine syntase (n-C14:0), EC 2.7.8.8
   CDP-1,2-ditetradecanoylglycerol + L-serine -> CMP + H+ + phosphatidylserine (ditetradecanoyl, n-C14:0)  (cytoplasm)
   Genes: Herbaspirillum_huttiense_1147__.RAST.CDS.1275
   MetaNetX MNXR69813

137. Phosphatidylserine decarboxylase (n-C14:0), EC 4.1.1.65
   H+ + phosphatidylserine (ditetradecanoyl, n-C14:0) -> CO2 + phosphatidylethanolamine (ditetradecanoyl, n-C14:0)  (cytoplasm)
   Genes: Herbaspirillum_huttiense_1147__.RAST.CDS.1276
   MetaNetX MNXR69802

138. Glycerophosphodiester Phosphodiesterase (Glycerophosphocholine), EC 3.1.4.2, 3.1.4.46
   sn-Glycero-3-phosphocholine + H2O -> Choline + Glycerol 3-phosphate + H+  (cytoplasm)
   Genes: Herbaspirillum_huttiense_1147__.RAST.CDS.2415
   Rhea 16064; KEGG R01030; MetaNetX MNXR100410

139. Lysophospholipase L1 (2-acylglycerophosphoethanolamine, n-C12:0), EC 3.1.1.5
   1-Acyl-sn-glycero-3-phosphoethanolamine (n-C12:0) + H2O -> laurate + sn-Glycero-3-phosphoethanolamine + H+  (cytoplasm)
   Genes: Herbaspirillum_huttiense_1147__.RAST.CDS.1783
   MetaNetX MNXR94194

140. Glycerophosphodiester phosphodiesterase (Glycerophosphoethanolamine), EC 3.1.4.46
   sn-Glycero-3-phosphoethanolamine + H2O -> Ethanolamine + Glycerol 3-phosphate + H+  (cytoplasm)
   Genes: Herbaspirillum_huttiense_1147__.RAST.CDS.2415
   MetaNetX MNXR2803

141. Lysophospholipase L1 (2-acylglycerophosphoethanolamine, n-C14:0), EC 3.1.1.5
   1-Acyl-sn-glycero-3-phosphoethanolamine (n-C14:0) + H2O -> sn-Glycero-3-phosphoethanolamine + H+ + tetradecanoate (n-C14:0)  (cytoplasm)
   Genes: Herbaspirillum_huttiense_1147__.RAST.CDS.1783
   MetaNetX MNXR3277

142. Lysophospholipase L1 (2-acylglycerophosphoethanolamine, n-C14:1), EC 3.1.1.5
   1-Acyl-sn-glycero-3-phosphoethanolamine (n-C14:1) + H2O -> sn-Glycero-3-phosphoethanolamine + H+ + tetradecenoate (n-C14:1)  (cytoplasm)
   Genes: Herbaspirillum_huttiense_1147__.RAST.CDS.1783
   MetaNetX MNXR94195

143. Lysophospholipase L1 (2-acylglycerophosphoethanolamine, n-C16:0), EC 3.1.1.5
   1-Acyl-sn-glycero-3-phosphoethanolamine (n-C16:0) + H2O -> sn-Glycero-3-phosphoethanolamine + H+ + Hexadecanoate (n-C16:0)  (cytoplasm)
   Genes: Herbaspirillum_huttiense_1147__.RAST.CDS.1783
   MetaNetX MNXR3279

144. Lysophospholipase L1 (2-acylglycerophosphoethanolamine, n-C16:1), EC 3.1.1.5
   1-Acyl-sn-glycero-3-phosphoethanolamine (n-C16:1) + H2O -> sn-Glycero-3-phosphoethanolamine + H+ + Hexadecenoate (n-C16:1)  (cytoplasm)
   Genes: Herbaspirillum_huttiense_1147__.RAST.CDS.1783
   MetaNetX MNXR94196

145. Lysophospholipase L1 (2-acylglycerophosphoethanolamine, n-C18:0), EC 3.1.1.5
   1-Acyl-sn-glycero-3-phosphoethanolamine (n-C18:0) + H2O -> sn-Glycero-3-phosphoethanolamine + H+ + octadecanoate (n-C18:0)  (cytoplasm)
   Genes: Herbaspirillum_huttiense_1147__.RAST.CDS.1783
   MetaNetX MNXR80382

146. Lysophospholipase L1 (2-acylglycerophosphoethanolamine, n-C18:1), EC 3.1.1.5
   1-Acyl-sn-glycero-3-phosphoethanolamine (n-C18:1) + H2O -> sn-Glycero-3-phosphoethanolamine + H+ + octadecenoate (n-C18:1)  (cytoplasm)
   Genes: Herbaspirillum_huttiense_1147__.RAST.CDS.1783
   MetaNetX MNXR80383

147. Lysophospholipase L1 (2-acylglycerophosphoglycerol, n-C12:0), EC 3.1.1.5
   1-Acyl-sn-glycero-3-phosphoglycerol (n-C12:0) + H2O -> laurate + Glycerophosphoglycerol + H+  (cytoplasm)
   Genes: Herbaspirillum_huttiense_1147__.RAST.CDS.1783
   MetaNetX MNXR94197

148. Glycerophosphodiester phosphodiesterase (Glycerophosphoglycerol), EC 3.1.4.46
   Glycerophosphoglycerol + H2O -> Glycerol 3-phosphate + Glycerol + H+  (cytoplasm)
   Genes: Herbaspirillum_huttiense_1147__.RAST.CDS.2415
   MetaNetX MNXR69183

149. Lysophospholipase L1 (2-acylglycerophosphoglycerol, n-C14:0), EC 3.1.1.5
   1-Acyl-sn-glycero-3-phosphoglycerol (n-C14:0) + H2O -> Glycerophosphoglycerol + H+ + tetradecanoate (n-C14:0)  (cytoplasm)
   Genes: Herbaspirillum_huttiense_1147__.RAST.CDS.1783
   MetaNetX MNXR94198

150. Lysophospholipase L1 (2-acylglycerophosphoglycerol, n-C14:1), EC 3.1.1.5
   1-Acyl-sn-glycero-3-phosphoglycerol (n-C14:1) + H2O -> Glycerophosphoglycerol + H+ + tetradecenoate (n-C14:1)  (cytoplasm)
   Genes: Herbaspirillum_huttiense_1147__.RAST.CDS.1783
   MetaNetX MNXR94199

151. Lysophospholipase L1 (2-acylglycerophosphoglycerol, n-C16:0), EC 3.1.1.5
   1-Acyl-sn-glycero-3-phosphoglycerol (n-C16:0) + H2O -> Glycerophosphoglycerol + H+ + Hexadecanoate (n-C16:0)  (cytoplasm)
   Genes: Herbaspirillum_huttiense_1147__.RAST.CDS.1783
   MetaNetX MNXR94200

152. Lysophospholipase L1 (2-acylglycerophosphoglycerol, n-C16:1), EC 3.1.1.5
   1-Acyl-sn-glycero-3-phosphoglycerol (n-C16:1) + H2O -> Glycerophosphoglycerol + H+ + Hexadecenoate (n-C16:1)  (cytoplasm)
   Genes: Herbaspirillum_huttiense_1147__.RAST.CDS.1783
   MetaNetX MNXR94201

153. Lysophospholipase L1 (2-acylglycerophosphoglycerol, n-C18:0), EC 3.1.1.5
   1-Acyl-sn-glycero-3-phosphoglycerol (n-C18:0) + H2O -> Glycerophosphoglycerol + H+ + octadecanoate (n-C18:0)  (cytoplasm)
   Genes: Herbaspirillum_huttiense_1147__.RAST.CDS.1783
   MetaNetX MNXR94202

154. Lysophospholipase L1 (2-acylglycerophosphoglycerol, n-C18:1), EC 3.1.1.5
   1-Acyl-sn-glycero-3-phosphoglycerol (n-C18:1) + H2O -> Glycerophosphoglycerol + H+ + octadecenoate (n-C18:1)  (cytoplasm)
   Genes: Herbaspirillum_huttiense_1147__.RAST.CDS.1783
   MetaNetX MNXR69346

155. Lysophospholipase L2 (2-acylglycerophosphotidate, n-C12:0), EC 3.1.1.5
   2-dodecanoyl-sn-glycerol 3-phosphate + H2O -> laurate + Glycerol 3-phosphate + 2 H+  (cytoplasm)
   Genes: Herbaspirillum_huttiense_1147__.RAST.CDS.1783
   MetaNetX MNXR69347

156. Lysophospholipase L2 (2-acylglycerophosphotidate, n-C14:0), EC 3.1.1.5
   2-tetradecanoyl-sn-glycerol 3-phosphate + H2O -> Glycerol 3-phosphate + 2 H+ + tetradecanoate (n-C14:0)  (cytoplasm)
   Genes: Herbaspirillum_huttiense_1147__.RAST.CDS.1783
   MetaNetX MNXR69348

157. Lysophospholipase L2 (2-acylglycerophosphotidate, n-C14:1), EC 3.1.1.5
   2-tetradec-7-enoyl-sn-glycerol 3-phosphate + H2O -> Glycerol 3-phosphate + 2 H+ + tetradecenoate (n-C14:1)  (cytoplasm)
   Genes: Herbaspirillum_huttiense_1147__.RAST.CDS.1783
   MetaNetX MNXR69349

158. Lysophospholipase L2 (2-acylglycerophosphotidate, n-C16:0), EC 3.1.1.5
   2-hexadecanoyl-sn-glycerol 3-phosphate + H2O -> Glycerol 3-phosphate + 2 H+ + Hexadecanoate (n-C16:0)  (cytoplasm)
   Genes: Herbaspirillum_huttiense_1147__.RAST.CDS.1783
   MetaNetX MNXR83224

159. Lysophospholipase L2 (2-acylglycerophosphotidate, n-C16:1), EC 3.1.1.5
   2-hexadec-9-enoyl-sn-glycerol 3-phosphate + H2O -> Glycerol 3-phosphate + 2 H+ + Hexadecenoate (n-C16:1)  (cytoplasm)
   Genes: Herbaspirillum_huttiense_1147__.RAST.CDS.1783
   MetaNetX MNXR80385

160. Lysophospholipase L2 (2-acylglycerophosphotidate, n-C18:0), EC 3.1.1.5
   2-octadecanoyl-sn-glycerol 3-phosphate + H2O -> Glycerol 3-phosphate + 2 H+ + octadecanoate (n-C18:0)  (cytoplasm)
   Genes: Herbaspirillum_huttiense_1147__.RAST.CDS.1783
   MetaNetX MNXR83225

161. Lysophospholipase L2 (2-acylglycerophosphotidate, n-C18:1), EC 3.1.1.5
   2-octadec-11-enoyl-sn-glycerol 3-phosphate + H2O -> Glycerol 3-phosphate + 2 H+ + octadecenoate (n-C18:1)  (cytoplasm)
   Genes: Herbaspirillum_huttiense_1147__.RAST.CDS.1783
   MetaNetX MNXR69352

162. Lysophospholipase L2 (2-acylglycerophosphoethanolamine, n-C12:0), EC 3.1.1.5
   2-Acyl-sn-glycero-3-phosphoethanolamine (n-C12:0) + H2O -> laurate + sn-Glycero-3-phosphoethanolamine + H+  (cytoplasm)
   Genes: Herbaspirillum_huttiense_1147__.RAST.CDS.1783
   MetaNetX MNXR94217

163. Lysophospholipase L2 (2-acylglycerophosphoethanolamine, n-C14:0), EC 3.1.1.5
   2-Acyl-sn-glycero-3-phosphoethanolamine (n-C14:0) + H2O -> sn-Glycero-3-phosphoethanolamine + H+ + tetradecanoate (n-C14:0)  (cytoplasm)
   Genes: Herbaspirillum_huttiense_1147__.RAST.CDS.1783
   MetaNetX MNXR3312

164. Lysophospholipase L2 (2-acylglycerophosphoethanolamine, n-C14:1), EC 3.1.1.5
   2-Acyl-sn-glycero-3-phosphoethanolamine (n-C14:1) + H2O -> sn-Glycero-3-phosphoethanolamine + H+ + tetradecenoate (n-C14:1)  (cytoplasm)
   Genes: Herbaspirillum_huttiense_1147__.RAST.CDS.1783
   MetaNetX MNXR94218

165. Lysophospholipase L2 (2-acylglycerophosphoethanolamine, n-C16:0), EC 3.1.1.5
   2-Acyl-sn-glycero-3-phosphoethanolamine (n-C16:0) + H2O -> sn-Glycero-3-phosphoethanolamine + H+ + Hexadecanoate (n-C16:0)  (cytoplasm)
   Genes: Herbaspirillum_huttiense_1147__.RAST.CDS.1783
   MetaNetX MNXR69370

166. Lysophospholipase L2 (2-acylglycerophosphoethanolamine, n-C16:1), EC 3.1.1.5
   2-Acyl-sn-glycero-3-phosphoethanolamine (n-C16:1) + H2O -> sn-Glycero-3-phosphoethanolamine + H+ + Hexadecenoate (n-C16:1)  (cytoplasm)
   Genes: Herbaspirillum_huttiense_1147__.RAST.CDS.1783
   MetaNetX MNXR94219

167. Lysophospholipase L2 (2-acylglycerophosphoethanolamine, n-C18:0), EC 3.1.1.5
   2-Acyl-sn-glycero-3-phosphoethanolamine (n-C18:0) + H2O -> sn-Glycero-3-phosphoethanolamine + H+ + octadecanoate (n-C18:0)  (cytoplasm)
   Genes: Herbaspirillum_huttiense_1147__.RAST.CDS.1783
   MetaNetX MNXR69371

168. Lysophospholipase L2 (2-acylglycerophosphoethanolamine, n-C18:1), EC 3.1.1.5
   2-Acyl-sn-glycero-3-phosphoethanolamine (n-C18:1) + H2O -> sn-Glycero-3-phosphoethanolamine + H+ + octadecenoate (n-C18:1)  (cytoplasm)
   Genes: Herbaspirillum_huttiense_1147__.RAST.CDS.1783
   MetaNetX MNXR94220

169. Lysophospholipase L2 (2-acylglycerophosphoglycerol, n-C12:0), EC 3.1.1.5
   2-Acyl-sn-glycero-3-phosphoglycerol (n-C12:0) + H2O -> laurate + Glycerophosphoglycerol + H+  (cytoplasm)
   Genes: Herbaspirillum_huttiense_1147__.RAST.CDS.1783
   MetaNetX MNXR94221

170. Lysophospholipase L2 (2-acylglycerophosphoglycerol, n-C14:0), EC 3.1.1.5
   2-Acyl-sn-glycero-3-phosphoglycerol (n-C14:0) + H2O -> Glycerophosphoglycerol + H+ + tetradecanoate (n-C14:0)  (cytoplasm)
   Genes: Herbaspirillum_huttiense_1147__.RAST.CDS.1783
   MetaNetX MNXR94222

171. Lysophospholipase L2 (2-acylglycerophosphoglycerol, n-C14:1), EC 3.1.1.5
   2-Acyl-sn-glycero-3-phosphoglycerol (n-C14:1) + H2O -> Glycerophosphoglycerol + H+ + tetradecenoate (n-C14:1)  (cytoplasm)
   Genes: Herbaspirillum_huttiense_1147__.RAST.CDS.1783
   MetaNetX MNXR94223

172. Lysophospholipase L2 (2-acylglycerophosphoglycerol, n-C16:0), EC 3.1.1.5
   2-Acyl-sn-glycero-3-phosphoglycerol (n-C16:0) + H2O -> Glycerophosphoglycerol + H+ + Hexadecanoate (n-C16:0)  (cytoplasm)
   Genes: Herbaspirillum_huttiense_1147__.RAST.CDS.1783
   MetaNetX MNXR94224

173. Lysophospholipase L2 (2-acylglycerophosphoglycerol, n-C16:1), EC 3.1.1.5
   2-Acyl-sn-glycero-3-phosphoglycerol (n-C16:1) + H2O -> Glycerophosphoglycerol + H+ + Hexadecenoate (n-C16:1)  (cytoplasm)
   Genes: Herbaspirillum_huttiense_1147__.RAST.CDS.1783
   MetaNetX MNXR94225

174. Lysophospholipase L2 (2-acylglycerophosphoglycerol, n-C18:0), EC 3.1.1.5
   2-Acyl-sn-glycero-3-phosphoglycerol (n-C18:0) + H2O -> Glycerophosphoglycerol + H+ + octadecanoate (n-C18:0)  (cytoplasm)
   Genes: Herbaspirillum_huttiense_1147__.RAST.CDS.1783
   MetaNetX MNXR94226

175. Lysophospholipase L2 (2-acylglycerophosphoglycerol, n-C18:1), EC 3.1.1.5
   2-Acyl-sn-glycero-3-phosphoglycerol (n-C18:1) + H2O -> Glycerophosphoglycerol + H+ + octadecenoate (n-C18:1)  (cytoplasm)
   Genes: Herbaspirillum_huttiense_1147__.RAST.CDS.1783
   MetaNetX MNXR94227